Secondary metabolism > phenolics > flavonoid biosynthesis > flavonols
Triticum turgidum, MapMan bin assignment (PLAZA 5.0)

Identifier: 9.2.2.6
Parent bin: Secondary metabolism > phenolics > flavonoid biosynthesis
Child terms with annotated genes: Secondary metabolism > phenolics > flavonoid biosynthesis > flavonols > flavonol synthase (4)

Secondary metabolism > phenolics > flavonoid biosynthesis > flavonols > flavonol synthase (4):
TRITD4Bv1G193680, TRITD5Av1G245100, TRITD6Av1G198980, TRITD6Bv1G193730
